L-valine degradation in Yoonia vestfoldensis SKA53

Class: Amino-acid degradation. Proteins placed by automatic annotation (unreviewed entries).

Member: 3-hydroxyisobutyrate dehydrogenase (EC 1.1.1.31). Genes: SKA53_02836 (A3V490)
  3-hydroxy-2-methylpropanoate + NAD(+) = 2-methyl-3-oxopropanoate + NADH + H(+) [RHEA:17681]
